Organism: Vreelandella aquamarina. Proteins placed by automatic annotation (unreviewed entries).

Sub-pathway: 1,4-dihydroxy-2-naphthoate from chorismate
Step 1 of 7: isochorismate synthase (EC 5.4.4.2). Genes: menF (HMEPL2_20200, A0A6F8XCP3)
  chorismate = isochorismate [RHEA:18985]
Step 2 of 7: 2-succinyl-5-enolpyruvyl-6-hydroxy-3-cyclohexene-1-carboxylic-acid synthase (EC 2.2.1.9). Genes: menD (HMEPL2_20190, A0A6F8XC36)
  isochorismate + 2-oxoglutarate + H(+) = 5-enolpyruvoyl-6-hydroxy-2-succinyl-cyclohex-3-ene-1-carboxylate + CO2 [RHEA:25593]
Step 3 of 7: 2-succinyl-6-hydroxy-2,4-cyclohexadiene-1-carboxylate synthase (EC 4.2.99.20). Genes: menH (HMEPL2_20180, A0A6F8XF13)
  5-enolpyruvoyl-6-hydroxy-2-succinyl-cyclohex-3-ene-1-carboxylate = (1R,6R)-6-hydroxy-2-succinyl-cyclohexa-2,4-diene-1-carboxylate + pyruvate [RHEA:25597]
Step 4 of 7: o-succinylbenzoate synthase (EC 4.2.1.113). Genes: menC (HMEPL2_20110, A0A6F8XE63)
  (1R,6R)-6-hydroxy-2-succinyl-cyclohexa-2,4-diene-1-carboxylate = 2-succinylbenzoate + H2O [RHEA:10196]
Step 6 of 7: 1,4-dihydroxy-2-naphthoyl-CoA synthase (EC 4.1.3.36). Genes: menB (HMEPL2_20120, A0A6F8XB96)
  2-succinylbenzoyl-CoA + H(+) = 1,4-dihydroxy-2-naphthoyl-CoA + H2O [RHEA:26562]

Pathway: 1,4-dihydroxy-2-naphthoate biosynthesis (quinol/quinone metabolism) in Vreelandella aquamarina.
